A KEGG organism pathway
Organism: Cupriavidus nantongensis (Prokaryotes > Bacteria > Betaproteobacteria > Cupriavidus)
The steps and any description are KEGG's general ones. This genome's genes are matched to them by orthology.

Reaction sequence 1:
(1) L-Leucine <=> 4-Methyl-2-oxopentanoate. L-Leucine + 2-Oxoglutarate <=> 4-Methyl-2-oxopentanoate + L-Glutamate (R01090, EC 2.6.1.42). Catalysed by branched-chain amino acid aminotransferase: A2G96_03965, A2G96_10570.
(2) 4-Methyl-2-oxopentanoate + Enzyme N6-(lipoyl)lysine => [Dihydrolipoyllysine-residue (2-methylpropanoyl)transferase] S-(3-methylbutanoyl)dihydrolipoyllysine. 4-Methyl-2-oxopentanoate + Thiamin diphosphate <=> 3-Methyl-1-hydroxybutyl-ThPP + CO2 (R07601, EC 1.2.4.4). Catalysed by 2-oxoisovalerate dehydrogenase E1 component subunit alpha: A2G96_29365; 2-oxoisovalerate dehydrogenase E1 component subunit beta: A2G96_29370. Then: 3-Methyl-1-hydroxybutyl-ThPP + Enzyme N6-(lipoyl)lysine <=> [Dihydrolipoyllysine-residue (2-methylpropanoyl)transferase] S-(3-methylbutanoyl)dihydrolipoyllysine + Thiamin diphosphate (R07602, EC 1.2.4.4). Catalysed by 2-oxoisovalerate dehydrogenase E1 component subunit alpha: A2G96_29365; 2-oxoisovalerate dehydrogenase E1 component subunit beta: A2G96_29370.
(3) [Dihydrolipoyllysine-residue (2-methylpropanoyl)transferase] S-(3-methylbutanoyl)dihydrolipoyllysine => 3-Methylbutanoyl-CoA + Enzyme N6-(dihydrolipoyl)lysine. 3-Methylbutanoyl-CoA + Enzyme N6-(dihydrolipoyl)lysine <=> CoA + [Dihydrolipoyllysine-residue (2-methylpropanoyl)transferase] S-(3-methylbutanoyl)dihydrolipoyllysine (R04097, EC 2.3.1.168). Catalysed by 2-oxoisovalerate dehydrogenase E2 component (dihydrolipoyl transacylase): A2G96_29375.
(4) Enzyme N6-(dihydrolipoyl)lysine => Enzyme N6-(lipoyl)lysine. Enzyme N6-(dihydrolipoyl)lysine + NAD+ <=> Enzyme N6-(lipoyl)lysine + NADH + H+ (R07618, EC 1.8.1.4). Catalysed by dihydrolipoyl dehydrogenase: A2G96_16645, A2G96_27265, A2G96_07565, A2G96_15055.
(5) From the product of step 3: 3-Methylbutanoyl-CoA => 3-Methylcrotonyl-CoA. 3-Methylbutanoyl-CoA + FAD <=> 3-Methylcrotonyl-CoA + FADH2 (R04095, EC 1.3.8.4, 1.3.8.7). Catalysed by acyl-CoA dehydrogenase: A2G96_15675, A2G96_16200, A2G96_16640, A2G96_23465, A2G96_24910, A2G96_02410, A2G96_06470; isovaleryl-CoA dehydrogenase: A2G96_01915.
(6) 3-Methylcrotonyl-CoA => 3-Methylglutaconyl-CoA. ATP + 3-Methylcrotonyl-CoA + HCO3- <=> ADP + Orthophosphate + 3-Methylglutaconyl-CoA (R04138, EC 6.4.1.4). Catalysed by 3-methylcrotonyl-CoA carboxylase alpha subunit: A2G96_02000, A2G96_11190; 3-methylcrotonyl-CoA carboxylase beta subunit: A2G96_01965, A2G96_11185.
(7) 3-Methylglutaconyl-CoA <=> (S)-3-Hydroxy-3-methylglutaryl-CoA. (S)-3-Hydroxy-3-methylglutaryl-CoA <=> 3-Methylglutaconyl-CoA + H2O (R02085, EC 4.2.1.18). Catalysed by methylglutaconyl-CoA hydratase: A2G96_01975.
(8) (S)-3-Hydroxy-3-methylglutaryl-CoA => Acetoacetate. (S)-3-Hydroxy-3-methylglutaryl-CoA <=> Acetyl-CoA + Acetoacetate (R01360, EC 4.1.3.4). Catalysed by hydroxymethylglutaryl-CoA lyase: A2G96_22120, A2G96_30710, A2G96_02015, A2G96_15365.

Further reactions:
- 3-Methyl-2-oxobutanoic acid + Thiamin diphosphate => 2-Methyl-1-hydroxypropyl-ThPP. 3-Methyl-2-oxobutanoic acid + Thiamin diphosphate <=> 2-Methyl-1-hydroxypropyl-ThPP + CO2 (R07599, EC 1.2.4.4). Catalysed by 2-oxoisovalerate dehydrogenase E1 component subunit alpha: A2G96_29365; 2-oxoisovalerate dehydrogenase E1 component subunit beta: A2G96_29370.
- 2-Methyl-1-hydroxypropyl-ThPP + Enzyme N6-(lipoyl)lysine <=> [Dihydrolipoyllysine-residue (2-methylpropanoyl)transferase] S-(2-methylpropanoyl)dihydrolipoyllysine + Thiamin diphosphate (R07600, EC 1.2.4.4). Catalysed by 2-oxoisovalerate dehydrogenase E1 component subunit alpha: A2G96_29365; 2-oxoisovalerate dehydrogenase E1 component subunit beta: A2G96_29370.
- (S)-3-Methyl-2-oxopentanoic acid + Thiamin diphosphate => 2-Methyl-1-hydroxybutyl-ThPP. (S)-3-Methyl-2-oxopentanoic acid + Thiamin diphosphate <=> 2-Methyl-1-hydroxybutyl-ThPP + CO2 (R07603, EC 1.2.4.4). Catalysed by 2-oxoisovalerate dehydrogenase E1 component subunit alpha: A2G96_29365; 2-oxoisovalerate dehydrogenase E1 component subunit beta: A2G96_29370.
- Enzyme N6-(lipoyl)lysine + 2-Methyl-1-hydroxybutyl-ThPP => [Dihydrolipoyllysine-residue (2-methylpropanoyl)transferase] S-(2-methylbutanoyl)dihydrolipoyllysine + Thiamin diphosphate. 2-Methyl-1-hydroxybutyl-ThPP + Enzyme N6-(lipoyl)lysine <=> [Dihydrolipoyllysine-residue (2-methylpropanoyl)transferase] S-(2-methylbutanoyl)dihydrolipoyllysine + Thiamin diphosphate (R07604, EC 1.2.4.4). Catalysed by 2-oxoisovalerate dehydrogenase E1 component subunit alpha: A2G96_29365; 2-oxoisovalerate dehydrogenase E1 component subunit beta: A2G96_29370.
- [Dihydrolipoyllysine-residue (2-methylpropanoyl)transferase] S-(2-methylbutanoyl)dihydrolipoyllysine => (S)-2-Methylbutanoyl-CoA + Enzyme N6-(dihydrolipoyl)lysine. (S)-2-Methylbutanoyl-CoA + Enzyme N6-(dihydrolipoyl)lysine <=> CoA + [Dihydrolipoyllysine-residue (2-methylpropanoyl)transferase] S-(2-methylbutanoyl)dihydrolipoyllysine (R03174, EC 2.3.1.168). Catalysed by 2-oxoisovalerate dehydrogenase E2 component (dihydrolipoyl transacylase): A2G96_29375.
- (S)-2-Methylbutanoyl-CoA => 2-Methylbut-2-enoyl-CoA. (S)-2-Methylbutanoyl-CoA + Acceptor <=> 2-Methylbut-2-enoyl-CoA + Reduced acceptor (R03172, EC 1.3.8.1, 1.3.8.7). Catalysed by butyryl-CoA dehydrogenase: A2G96_01940; acyl-CoA dehydrogenase: A2G96_15675, A2G96_16200, A2G96_16640, A2G96_23465, A2G96_24910, A2G96_02410, A2G96_06470.
- 2-Methylbut-2-enoyl-CoA => (2S,3S)-3-Hydroxy-2-methylbutanoyl-CoA. (2S,3S)-3-Hydroxy-2-methylbutanoyl-CoA <=> 2-Methylbut-2-enoyl-CoA + H2O (R04204, EC 4.2.1.17). Catalysed by enoyl-CoA hydratase: A2G96_20335.
- 2-Methylacetoacetyl-CoA => Propanoyl-CoA + Acetyl-CoA. Propanoyl-CoA + Acetyl-CoA <=> CoA + 2-Methylacetoacetyl-CoA (R00927, EC 2.3.1.16). Catalysed by acetyl-CoA acyltransferase: A2G96_03420, A2G96_12180.
- Acetyl-CoA <=> Acetoacetyl-CoA. 2 Acetyl-CoA <=> CoA + Acetoacetyl-CoA (R00238, EC 2.3.1.16, 2.3.1.9). Catalysed by acetyl-CoA C-acetyltransferase: A2G96_23775, A2G96_24900, A2G96_30330, A2G96_01930, A2G96_07170, A2G96_09330, A2G96_10265, A2G96_10300, A2G96_10795; acetyl-CoA acyltransferase: A2G96_03420, A2G96_12180.
- [Dihydrolipoyllysine-residue (2-methylpropanoyl)transferase] S-(2-methylpropanoyl)dihydrolipoyllysine => 2-Methylpropanoyl-CoA + Enzyme N6-(dihydrolipoyl)lysine. 2-Methylpropanoyl-CoA + Enzyme N6-(dihydrolipoyl)lysine <=> CoA + [Dihydrolipoyllysine-residue (2-methylpropanoyl)transferase] S-(2-methylpropanoyl)dihydrolipoyllysine (R02662, EC 2.3.1.168). Catalysed by 2-oxoisovalerate dehydrogenase E2 component (dihydrolipoyl transacylase): A2G96_29375.
- 2-Methylpropanoyl-CoA => 2-Methylprop-2-enoyl-CoA. 2-Methylpropanoyl-CoA + Acceptor <=> 2-Methylprop-2-enoyl-CoA + Reduced acceptor (R02661, EC 1.3.8.1, 1.3.8.7). Catalysed by butyryl-CoA dehydrogenase: A2G96_01940; acyl-CoA dehydrogenase: A2G96_15675, A2G96_16200, A2G96_16640, A2G96_23465, A2G96_24910, A2G96_02410, A2G96_06470.
- 2-Methylprop-2-enoyl-CoA => (S)-3-Hydroxyisobutyryl-CoA. 2-Methylprop-2-enoyl-CoA + H2O <=> (S)-3-Hydroxyisobutyryl-CoA (R04224, EC 4.2.1.17). Catalysed by enoyl-CoA hydratase: A2G96_20335.
- (S)-3-Hydroxyisobutyrate <=> (S)-Methylmalonate semialdehyde. (S)-3-Hydroxyisobutyrate + NAD+ <=> (S)-Methylmalonate semialdehyde + NADH + H+ (R05066, EC 1.1.1.31). Catalysed by 3-hydroxyisobutyrate dehydrogenase: A2G96_25245, A2G96_26655.
- (S)-Methylmalonate semialdehyde => Methylmalonate. (S)-Methylmalonate semialdehyde + NAD+ + H2O <=> Methylmalonate + NADH + H+ (R03869, EC 1.2.1.3). Catalysed by aldehyde dehydrogenase (NAD+): A2G96_25720, A2G96_04855, A2G96_11340, A2G96_12310.
- Methylmalonate => (R)-Methylmalonyl-CoA. Methylmalonate + CoA + ATP <=> (R)-Methylmalonyl-CoA + AMP + Diphosphate (R03383, EC 6.2.1.-). Catalysed by malonyl-CoA/methylmalonyl-CoA synthetase: A2G96_18625.
- 3-Methylcrotonyl-CoA <=> 3-Hydroxyisovaleryl-CoA. 3-Hydroxyisovaleryl-CoA <=> 3-Methylcrotonyl-CoA + H2O (R04137, EC 4.2.1.17). Catalysed by enoyl-CoA hydratase: A2G96_20335.
- Acetoacetate <=> Acetoacetyl-CoA. Succinyl-CoA + Acetoacetate <=> Succinate + Acetoacetyl-CoA (R00410, EC 2.8.3.5). Catalysed by 3-oxoacid CoA-transferase subunit A: A2G96_07340; 3-oxoacid CoA-transferase subunit B: A2G96_07345.
- Acetoacetate => Acetoacetyl-CoA. ATP + Acetoacetate + CoA <=> AMP + Diphosphate + Acetoacetyl-CoA (R01357, EC 6.2.1.16). Catalysed by acetoacetyl-CoA synthetase: A2G96_18115, A2G96_22465.
- L-Valine <=> 3-Methyl-2-oxobutanoic acid. L-Valine + 2-Oxoglutarate <=> 3-Methyl-2-oxobutanoic acid + L-Glutamate (R01214, EC 2.6.1.42). Catalysed by branched-chain amino acid aminotransferase: A2G96_03965, A2G96_10570.
- 2-Methyl-3-oxopropanoate => Propanoyl-CoA. 2-Methyl-3-oxopropanoate + CoA + NAD+ <=> Propanoyl-CoA + CO2 + NADH + H+ (R00922, EC 1.2.1.27). Catalysed by malonate-semialdehyde dehydrogenase (acetylating) / methylmalonate-semialdehyde dehydrogenase: A2G96_22130, A2G96_26650, A2G96_00740, A2G96_02460.
- L-Isoleucine <=> (S)-3-Methyl-2-oxopentanoic acid. L-Isoleucine + 2-Oxoglutarate <=> (S)-3-Methyl-2-oxopentanoic acid + L-Glutamate (R02199, EC 2.6.1.42). Catalysed by branched-chain amino acid aminotransferase: A2G96_03965, A2G96_10570.
- L-3-Aminoisobutanoate <=> (S)-Methylmalonate semialdehyde. L-Alanine + (S)-Methylmalonate semialdehyde <=> Pyruvate + L-3-Aminoisobutanoate (R04187, EC 2.6.1.18). Catalysed by beta-alanine--pyruvate transaminase: A2G96_02455.

Name of this pathway: Valine, leucine and isoleucine degradation - Cupriavidus nantongensis
KEGG pathway cnan00280
Class: Metabolism > Amino acid metabolism

Modules complete in this genome:
- Leucine degradation, leucine => acetoacetate + acetyl-CoA (M00036)
